Base excision repair - Halocatena salina
KEGG pathway haad03410
Organism: Halocatena salina (Prokaryotes > Archaea > Methanobacteriota > Halocatena)
Genes are placed on KEGG's reference pathway by orthology. The organism may not use every step.
Class: Genetic Information Processing > Replication and repair

Genes:
- MW046_08025: deoxyribonuclease IV [K01151; EC 3.1.21.2]
- MW046_02405: DNA-3-methyladenine glycosylase [K01247; EC 3.2.2.21]
- ligA (MW046_03405): NAD-dependent DNA ligase LigA [K01972; EC 6.5.1.2]
- MW046_05885: A/G-specific adenine glycosylase [K03575; EC 3.2.2.31]
- MW046_00400: 8-oxoguanine DNA glycosylase [K03660; EC 3.2.2.-, 4.2.99.18]
- fen (MW046_05730): flap endonuclease-1 [K04799; EC 3.1.-.-]
- nth (MW046_05175): endonuclease III [K10773; EC 3.2.2.-, 4.2.99.18]
- MW046_10345: endonuclease III [K10773; EC 3.2.2.-, 4.2.99.18]
- MW046_04080: uracil-DNA glycosylase [K21929; EC 3.2.2.27]
- MW046_09650: uracil-DNA glycosylase [K21929; EC 3.2.2.27]
- MW046_12320: uracil-DNA glycosylase [K21929; EC 3.2.2.27]
